Pyridoxine 5'-phosphate biosynthesis in Leptonema illini DSM 21528

Class: Cofactor biosynthesis. Proteins placed by automatic annotation (unreviewed entries).

Sub-pathway: pyridoxine 5'-phosphate from D-erythrose 4-phosphate
Step 3 of 5: phosphoserine transaminase (EC 2.6.1.52). Genes: serC (Lepil_4111, H2CLH8)
  O-phospho-L-serine + 2-oxoglutarate = 3-phosphooxypyruvate + L-glutamate [RHEA:14329]
  4-(phosphooxy)-L-threonine + 2-oxoglutarate = (R)-3-hydroxy-2-oxo-4-phosphooxybutanoate + L-glutamate [RHEA:16573]
Step 5 of 5: pyridoxine 5'-phosphate synthase (EC 2.6.99.2). Genes: pdxJ (Lepil_0623, H2CCN5)
  3-amino-2-oxopropyl phosphate + 1-deoxy-D-xylulose 5-phosphate = pyridoxine 5'-phosphate + phosphate + 2 H2O + H(+) [RHEA:15265]
